Phenylalanine, tyrosine and tryptophan biosynthesis in Aciduliprofundum boonei T469
Subsystem of KBase model GCF_000025665.1, a genome-scale metabolic model of Aciduliprofundum boonei T469. It holds 7 reactions.
The model file names no subsystems; reactions are grouped by the subsystem or pathway that their identifiers have in BiGG, VMH, KEGG or MetaCyc, so a group may be only a fragment of its pathway.

1. N-(5-Phospho-D-ribosyl)anthranilate:pyrophosphate phosphoribosyl-transferase (rxn00791_c0), EC 2.4.2.18
   Anthranilate + PRPP → PPi + H+ + N-5-phosphoribosyl-anthranilate  (cytosol)

2. N-(5-Phospho-beta-D-ribosyl)anthranilate ketol-isomerase (rxn02508_c0), EC 5.3.1.24
   N-5-phosphoribosyl-anthranilate → 1-(2-carboxyphenylamino)-1-deoxyribulose 5-phosphate  (cytosol)

3. 1-(2-Carboxyphenylamino)-1-deoxy-D-ribulose-5-phosphate carboxy-lyase(cyclizing) (rxn02507_c0), EC 4.1.1.48
   H+ + 1-(2-carboxyphenylamino)-1-deoxyribulose 5-phosphate → H2O + CO2 + Indoleglycerol phosphate  (cytosol)

4. Phosphoenolpyruvate:D-erythrose-4-phosphate C-(1-carboxyvinyl)transferase (phosphate hydrolysing, 2-carboxy-2-oxoethyl-forming) (rxn01332_c0), EC 2.5.1.54, 4.1.2.15
   H2O + Phosphoenolpyruvate + D-Erythrose4-phosphate → Phosphate + DAHP  (cytosol)

5. 2-Dehydro-3-deoxy-D-arabino-heptonate 7-phosphate phosphate-lyase (cyclyzing) (rxn02212_c0), EC 4.2.3.4
   DAHP → Phosphate + 5-Dehydroquinate  (cytosol)

6. 3-Dehydroquinate hydro-lyase (rxn02213_c0), EC 4.2.1.10
   5-Dehydroquinate → H2O + 3-Dehydroshikimate  (cytosol)

7. 3-Dehydroshikimate hydro-lyase (rxn01188_c0), EC 4.2.1.118
   3-Dehydroshikimate → H2O + Protocatechuate  (cytosol)